# Lysine degradation - Thermosynechococcus vestitus
KEGG pathway tel00310
Organism: Thermosynechococcus vestitus (Prokaryotes > Bacteria > Cyanobacteriota > Thermosynechococcus)
The steps and any description are KEGG's general ones. This genome's genes are matched to them by orthology.
Class: Metabolism > Amino acid metabolism

[Reactions]
* 5-Oxopentanoate <=> Glutarate. 5-Oxopentanoate + NAD+ + H2O <=> Glutarate + NADH + H+ (R02401, EC 1.2.1.20). Catalysed by succinate-semialdehyde dehydrogenase / glutarate-semialdehyde dehydrogenase: tlr0221.
* Enzyme N6-(dihydrolipoyl)lysine => Enzyme N6-(lipoyl)lysine. Enzyme N6-(dihydrolipoyl)lysine + NAD+ <=> Enzyme N6-(lipoyl)lysine + NADH + H+ (R07618, EC 1.8.1.4). Catalysed by dihydrolipoyl dehydrogenase: tll0868.
